Organism: Stutzerimonas kirkiae. Proteins placed by automatic annotation (unreviewed entries).

Sub-pathway: (R)-lactate from methylglyoxal
Step 1 of 2: lactoylglutathione lyase (EC 4.4.1.5). Genes: gloA (DNJ96_13275, A0A4Q9R5J1)
  (R)-S-lactoylglutathione = methylglyoxal + glutathione [RHEA:19069]
Step 2 of 2: hydroxyacylglutathione hydrolase (EC 3.1.2.6). Genes: gloB (DNJ96_11230, A0A4Q9R634)
  an S-(2-hydroxyacyl)glutathione + H2O = a 2-hydroxy carboxylate + glutathione + H(+) [RHEA:21864]

Pathway: methylglyoxal degradation (secondary metabolite metabolism) in Stutzerimonas kirkiae.
